Peptidoglycan biosynthesis in Pararhodospirillum photometricum DSM 122

Class: Cell wall biogenesis. Proteins placed by automatic annotation (unreviewed entries).

Member: D-alanine--D-alanine ligase (EC 6.3.2.4). Genes: ddl (RSPPHO_02657, H6SNF2)
  2 D-alanine + ATP = D-alanyl-D-alanine + ADP + phosphate + H(+) [RHEA:11224]
Member: UDP-N-acetylmuramate dehydrogenase (EC 1.3.1.98). Genes: murB (RSPPHO_02658, H6SNF3)
  UDP-N-acetyl-alpha-D-muramate + NADP(+) = UDP-N-acetyl-3-O-(1-carboxyvinyl)-alpha-D-glucosamine + NADPH + H(+) [RHEA:12248]
Member: UDP-N-acetylmuramoyl-L-alanine--D-glutamate ligase (EC 6.3.2.9). Genes: murD (RSPPHO_02662, H6SNF7)
  UDP-N-acetyl-alpha-D-muramoyl-L-alanine + D-glutamate + ATP = UDP-N-acetyl-alpha-D-muramoyl-L-alanyl-D-glutamate + ADP + phosphate + H(+) [RHEA:16429]
Member: UDP-N-acetylglucosamine 1-carboxyvinyltransferase (EC 2.5.1.7). Genes: murA (RSPPHO_00838, H6SRD5)
  phosphoenolpyruvate + UDP-N-acetyl-alpha-D-glucosamine = UDP-N-acetyl-3-O-(1-carboxyvinyl)-alpha-D-glucosamine + phosphate [RHEA:18681]
Member: UDP-N-acetylmuramate--L-alanine ligase (EC 6.3.2.8). Genes: murC (RSPPHO_02659, H6SNF4)
  UDP-N-acetyl-alpha-D-muramate + L-alanine + ATP = UDP-N-acetyl-alpha-D-muramoyl-L-alanine + ADP + phosphate + H(+) [RHEA:23372]
Member: UDP-N-acetylmuramoyl-L-alanyl-D-glutamate--2,6-diaminopimelate ligase (EC 6.3.2.13). Genes: murE (RSPPHO_02666, H6SNG1)
  UDP-N-acetyl-alpha-D-muramoyl-L-alanyl-D-glutamate + meso-2,6-diaminopimelate + ATP = UDP-N-acetyl-alpha-D-muramoyl-L-alanyl-gamma-D-glutamyl-meso-2,6-diaminopimelate + ADP + phosphate + H(+) [RHEA:23676]
Member: peptidoglycan glycosyltransferase (EC 2.4.99.28). Genes: rodA (RSPPHO_01524, H6SJI5), RSPPHO_02592 (H6SMT3), RSPPHO_00475 (H6SP29), RSPPHO_02879 (H6SPI0), mtgA (RSPPHO_00883, H6SRI0)
  [GlcNAc-(1->4)-Mur2Ac(oyl-L-Ala-gamma-D-Glu-L-Lys-D-Ala-D-Ala)](n)-di-trans,octa-cis-undecaprenyl diphosphate + beta-D-GlcNAc-(1->4)-Mur2Ac(oyl-L-Ala-gamma-D-Glu-L-Lys-D-Ala-D-Ala)-di-trans,octa-cis-undecaprenyl diphosphate = [GlcNAc-(1->4)-Mur2Ac(oyl-L-Ala-gamma-D-Glu-L-Lys-D-Ala-D-Ala)](n+1)-di-trans,octa-cis-undecaprenyl diphosphate + di-trans,octa-cis-undecaprenyl diphosphate + H(+) [RHEA:23708]
Member: phospho-N-acetylmuramoyl-pentapeptide-transferase (EC 2.7.8.13). Genes: mraY (RSPPHO_02663, H6SNF8)
  UDP-N-acetyl-alpha-D-muramoyl-L-alanyl-gamma-D-glutamyl-meso-2,6-diaminopimeloyl-D-alanyl-D-alanine + di-trans,octa-cis-undecaprenyl phosphate = di-trans,octa-cis-undecaprenyl diphospho-N-acetyl-alpha-D-muramoyl-L-alanyl-D-glutamyl-meso-2,6-diaminopimeloyl-D-alanyl-D-alanine + UMP [RHEA:28386]
Member: undecaprenyldiphospho-muramoylpentapeptide beta-N-acetylglucosaminyltransferase (EC 2.4.1.227). Genes: murG (RSPPHO_02660, H6SNF5)
  di-trans,octa-cis-undecaprenyl diphospho-N-acetyl-alpha-D-muramoyl-L-alanyl-D-glutamyl-meso-2,6-diaminopimeloyl-D-alanyl-D-alanine + UDP-N-acetyl-alpha-D-glucosamine = di-trans,octa-cis-undecaprenyl diphospho-[N-acetyl-alpha-D-glucosaminyl-(1->4)]-N-acetyl-alpha-D-muramoyl-L-alanyl-D-glutamyl-meso-2,6-diaminopimeloyl-D-alanyl-D-alanine + UDP + H(+) [RHEA:31227]
Other members. Genes: RSPPHO_01303 (H6SIW4), RSPPHO_00676 (H6SQ32), murJ (RSPPHO_00787, H6SQU8)
